Riboflavin metabolism - Litchfieldia suaedae
KEGG pathway csua00740
Organism: Litchfieldia suaedae (Prokaryotes > Bacteria > Bacilli > Litchfieldia)
Derived from the reference map by orthology, which does not show that the pathway is active here.
Class: Metabolism > Metabolism of cofactors and vitamins

## Riboflavin biosynthesis, plants and bacteria, GTP => riboflavin/FMN/FAD (module M00125, complete in this genome)
1) GTP => 2,5-Diamino-6-(5-phospho-D-ribosylamino)pyrimidin-4(3H)-one. GTP + 4 H2O <=> Formate + 2,5-Diamino-6-(5-phospho-D-ribosylamino)pyrimidin-4(3H)-one + 2 Orthophosphate (R00425, EC 3.5.4.25). Catalysed by GTP cyclohydrolase II: IM538_08995; 3,4-dihydroxy 2-butanone 4-phosphate synthase / GTP cyclohydrolase II: ribB (IM538_01575), IM538_16080.
2) 2,5-Diamino-6-(5-phospho-D-ribosylamino)pyrimidin-4(3H)-one => 5-Amino-6-(5'-phosphoribosylamino)uracil. 2,5-Diamino-6-(5-phospho-D-ribosylamino)pyrimidin-4(3H)-one + H2O <=> 5-Amino-6-(5'-phosphoribosylamino)uracil + Ammonia (R03459, EC 3.5.4.26). Catalysed by diaminohydroxyphosphoribosylaminopyrimidine deaminase / 5-amino-6-(5-phosphoribosylamino)uracil reductase: ribD (IM538_16090).
3) 5-Amino-6-(5'-phosphoribosylamino)uracil => 5-Amino-6-(5'-phospho-D-ribitylamino)uracil. 5-Amino-6-(5'-phospho-D-ribitylamino)uracil + NADP+ <=> 5-Amino-6-(5'-phosphoribosylamino)uracil + NADPH + H+ (R03458, EC 1.1.1.193). Catalysed by diaminohydroxyphosphoribosylaminopyrimidine deaminase / 5-amino-6-(5-phosphoribosylamino)uracil reductase: ribD.
4) 5-Amino-6-(5'-phospho-D-ribitylamino)uracil => 5-Amino-6-(1-D-ribitylamino)uracil. 5-Amino-6-(5'-phospho-D-ribitylamino)uracil + H2O <=> 5-Amino-6-(1-D-ribitylamino)uracil + Orthophosphate (R07280, EC 3.1.3.104). Catalysed by 5-amino-6-(5-phospho-D-ribitylamino)uracil phosphatase: IM538_05170.
5) New starting compound: D-Ribulose 5-phosphate => L-3,4-Dihydroxybutan-2-one 4-phosphate. D-Ribulose 5-phosphate <=> L-3,4-Dihydroxybutan-2-one 4-phosphate + Formate (R07281, EC 4.1.99.12). Catalysed by 3,4-dihydroxy 2-butanone 4-phosphate synthase: ribB; 3,4-dihydroxy 2-butanone 4-phosphate synthase / GTP cyclohydrolase II: ribB, IM538_16080.
6) 5-Amino-6-(1-D-ribitylamino)uracil + L-3,4-Dihydroxybutan-2-one 4-phosphate => 6,7-Dimethyl-8-(D-ribityl)lumazine. 5-Amino-6-(1-D-ribitylamino)uracil + L-3,4-Dihydroxybutan-2-one 4-phosphate <=> 6,7-Dimethyl-8-(D-ribityl)lumazine + 2 H2O + Orthophosphate (R04457, EC 2.5.1.78). Catalysed by 6,7-dimethyl-8-ribityllumazine synthase: IM538_16075.
7) 6,7-Dimethyl-8-(D-ribityl)lumazine => Riboflavin. 2 6,7-Dimethyl-8-(D-ribityl)lumazine <=> Riboflavin + 5-Amino-6-(1-D-ribitylamino)uracil (R00066, EC 2.5.1.9). Catalysed by riboflavin synthase: ribE (IM538_16085).
8) Riboflavin => FMN. ATP + Riboflavin <=> ADP + FMN (R00549, EC 2.7.1.26). Catalysed by riboflavin kinase / FMN adenylyltransferase: ribF (IM538_11065).
9) FMN => FAD. ATP + FMN <=> Diphosphate + FAD (R00161, EC 2.7.7.2). Catalysed by riboflavin kinase / FMN adenylyltransferase: ribF.

## Further reactions
  FMN => Reduced FMN. Reduced FMN + NADP+ <=> FMN + NADPH + H+ (R05706, EC 1.5.1.38). Catalysed by FMN reductase (NADPH): nfsA (IM538_16335).
  Dimethylallyl diphosphate => Dimethylallyl phosphate. Dimethylallyl diphosphate + H2O <=> Dimethylallyl phosphate + Orthophosphate (R12896, EC 3.6.1.-). Catalysed by ADP-ribose diphosphatase: IM538_16210.

## Modules complete in this genome
  Riboflavin biosynthesis, plants and bacteria, GTP => riboflavin/FMN/FAD (M00125)
